# Predicted complex DECR1-ELAC2-GTPBP6-HSD17B10 and others
Organism: Homo sapiens
Complex Portal accession: CPX-18339

Components:
- GTPBP6 (GTP-binding protein 6, UniProt O43824)
- NUDT3 (Diphosphoinositol polyphosphate phosphohydrolase 1, UniProt O95989)
- SPRR1B (Cornifin-B, UniProt P22528)
- SPRR1A (Cornifin-A, UniProt P35321)
- DECR1 (2,4-dienoyl-CoA reductase [(3E)-enoyl-CoA-producing], mitochondrial, UniProt Q16698)
- MRM1 (rRNA methyltransferase 1, mitochondrial, UniProt Q6IN84)
- TRMT10C (tRNA methyltransferase 10 homolog C, UniProt Q7L0Y3)
- HSD17B10 (3-hydroxyacyl-CoA dehydrogenase type-2, UniProt Q99714)
- ELAC2 (Zinc phosphodiesterase ELAC protein 2, UniProt Q9BQ52)
- SLC35B3 (Adenosine 3'-phospho 5'-phosphosulfate transporter 2, UniProt Q9H1N7)

hu.MAP: huMAP3_10599.1
Evidence: machine learning method evidence used in automatic assertion (ECO:0008004)